Protoporphyrin-IX biosynthesis in Corallococcus terminator

Class: Porphyrin-containing compound metabolism. Proteins placed by automatic annotation (unreviewed entries).

Sub-pathway: 5-aminolevulinate from L-glutamyl-tRNA(Glu)
Step 1 of 2: glutamyl-tRNA reductase (EC 1.2.1.70). Genes: hemA (D7V88_02825, A0A3A8JNP4)
  (S)-4-amino-5-oxopentanoate + tRNA(Glu) + NADP(+) = L-glutamyl-tRNA(Glu) + NADPH + H(+) [RHEA:12344]
Step 2 of 2: glutamate-1-semialdehyde 2,1-aminomutase (EC 5.4.3.8). Genes: hemL (D7V88_02095, A0A3A8JDM8)
  (S)-4-amino-5-oxopentanoate = 5-aminolevulinate [RHEA:14265]

Sub-pathway: coproporphyrinogen-III from 5-aminolevulinate
Step 1 of 4: porphobilinogen synthase (EC 4.2.1.24). Genes: hemB (D7V88_17275, A0A3A8J8H6)
  2 5-aminolevulinate = porphobilinogen + 2 H2O + H(+) [RHEA:24064]
Step 2 of 4: hydroxymethylbilane synthase (EC 2.5.1.61). Genes: hemC (D7V88_02820, A0A3A8JCJ4)
  4 porphobilinogen + H2O = hydroxymethylbilane + 4 NH4(+) [RHEA:13185]
Step 3 of 4: uroporphyrinogen-III synthase (EC 4.2.1.75). Genes: D7V88_02815 (A0A3A8JEF7)
  hydroxymethylbilane = uroporphyrinogen III + H2O [RHEA:18965]
Step 4 of 4: uroporphyrinogen decarboxylase (EC 4.1.1.37). Genes: hemE (D7V88_01035, A0A3A8JWE8)
  uroporphyrinogen III + 4 H(+) = coproporphyrinogen III + 4 CO2 [RHEA:19865]
